Entner-Doudoroff pathway in Alteraurantiacibacter aquimixticola

Class: Carbohydrate metabolism. Proteins placed by automatic annotation (unreviewed entries).

Member: phosphogluconate dehydratase (EC 4.2.1.12). Genes: edd (E5222_01690, A0A4T3F437)
  6-phospho-D-gluconate = 2-dehydro-3-deoxy-6-phospho-D-gluconate + H2O [RHEA:17277]
